L-isoleucine biosynthesis in Jannaschia helgolandensis

Class: Amino-acid biosynthesis. Proteins placed by automatic annotation (unreviewed entries).

Sub-pathway: 2-oxobutanoate from L-threonine
Step 1 of 1: threonine ammonia-lyase (EC 4.3.1.19). Genes: ilvA (SAMN04488526_0289, A0A1H7G2Z3)
  L-threonine = 2-oxobutanoate + NH4(+) [RHEA:22108]

Sub-pathway: 2-oxobutanoate from pyruvate
Step 1 of 3: (R)-citramalate synthase (EC 2.3.3.21). Genes: SAMN04488526_3201 (A0A1H7RZ75)
  pyruvate + acetyl-CoA + H2O = (3R)-citramalate + CoA + H(+) [RHEA:19045]

Sub-pathway: L-isoleucine from 2-oxobutanoate
Step 1 of 4: acetolactate synthase (EC 2.2.1.6). Genes: SAMN04488526_2065 (A0A1H7MVD3), SAMN04488526_2063 (A0A1H7MVH5)
  2 pyruvate + H(+) = (2S)-2-acetolactate + CO2 [RHEA:25249]
Step 2 of 4: ketol-acid reductoisomerase (NADP(+)) (EC 1.1.1.86); ketol-acid reductoisomerase [NAD(P)(+)] (EC 1.1.1.383). Genes: ilvC (SAMN04488526_3146, A0A1H7RUL6)
  (2R)-2,3-dihydroxy-3-methylbutanoate + NADP(+) = (2S)-2-acetolactate + NADPH + H(+) [RHEA:22068]
  (2R,3R)-2,3-dihydroxy-3-methylpentanoate + NADP(+) = (S)-2-ethyl-2-hydroxy-3-oxobutanoate + NADPH + H(+) [RHEA:13493]
Step 3 of 4: dihydroxy-acid dehydratase (EC 4.2.1.9). Genes: ilvD (SAMN04488526_0377, A0A1H7GD80)
  (2R,3R)-2,3-dihydroxy-3-methylpentanoate = (S)-3-methyl-2-oxopentanoate + H2O [RHEA:27694]
  (2R)-2,3-dihydroxy-3-methylbutanoate = 3-methyl-2-oxobutanoate + H2O [RHEA:24809]
Step 4 of 4: branched-chain-amino-acid transaminase (EC 2.6.1.42). Genes: ilvE (SAMN04488526_0270, A0A1H7FZT9)
  L-leucine + 2-oxoglutarate = 4-methyl-2-oxopentanoate + L-glutamate [RHEA:18321]
  L-isoleucine + 2-oxoglutarate = (S)-3-methyl-2-oxopentanoate + L-glutamate [RHEA:24801]
  L-valine + 2-oxoglutarate = 3-methyl-2-oxobutanoate + L-glutamate [RHEA:24813]
